A KEGG organism pathway
Organism: Actinomyces sp. Chiba101 (Prokaryotes > Bacteria > Actinomycetota > Actinomyces)
Derived from the reference map by orthology, which does not show that the pathway is active here.

Reactions:
1-Acyl-sn-glycerol 3-phosphate => Phosphatidate. Phosphatidate + CoA <=> 1-Acyl-sn-glycerol 3-phosphate + Acyl-CoA (R02241, EC 2.3.1.51). Catalysed by 1-acyl-sn-glycerol-3-phosphate acyltransferase: CHIBA101_1090, CHIBA101_1446, CHIBA101_1570.
sn-Glycerol 3-phosphate => Glycerol. sn-Glycerol 3-phosphate + H2O <=> Glycerol + Orthophosphate (R00841, EC 3.1.3.21). Catalysed by glycerol-1-phosphatase: CHIBA101_1476.
Glycerol => sn-Glycerol 3-phosphate. ATP + Glycerol <=> ADP + sn-Glycerol 3-phosphate (R00847, EC 2.7.1.30). Catalysed by glycerol kinase: CHIBA101_0515.
1,2-Diacyl-sn-glycerol => Phosphatidate. ATP + 1,2-Diacyl-sn-glycerol <=> ADP + Phosphatidate (R02240, EC 2.7.1.107). Catalysed by diacylglycerol kinase (ATP): CHIBA101_0066, CHIBA101_0226.
1,2-Diacyl-sn-glycerol => 3-D-Glucosyl-1,2-diacylglycerol. UDP-glucose + 1,2-Diacyl-sn-glycerol <=> UDP + 3-D-Glucosyl-1,2-diacylglycerol (R02689, EC 2.4.1.336). Catalysed by 1,2-diacylglycerol 3-beta-glucosyltransferase: CHIBA101_1002.
Digalactosyl-diacylglycerol => 1,2-Diacyl-3-beta-D-galactosyl-sn-glycerol. Digalactosyl-diacylglycerol + H2O <=> 1,2-Diacyl-3-beta-D-galactosyl-sn-glycerol + D-Galactose (R04470, EC 3.2.1.22). Catalysed by alpha-galactosidase: CHIBA101_1596, CHIBA101_1998.
Glycerone => Glycerone phosphate. Phosphoenolpyruvate + Glycerone <=> Pyruvate + Glycerone phosphate (R01012, EC 2.7.1.121). Catalysed by phosphoenolpyruvate---glycerone phosphotransferase subunit DhaK: CHIBA101_0547; phosphoenolpyruvate---glycerone phosphotransferase subunit DhaL: CHIBA101_0548.
D-Glycerate => 2-Phospho-D-glycerate. D-Glycerate + ATP <=> 2-Phospho-D-glycerate + ADP (R08572, EC 2.7.1.165). Catalysed by glycerate 2-kinase: CHIBA101_1440, CHIBA101_1803.

This pathway is Glycerolipid metabolism - Actinomyces sp. Chiba101.
KEGG pathway actc00561
Class: Metabolism > Lipid metabolism
